Pathway: Glycosphingolipid biosynthesis - ganglio series - Clavispora lusitaniae CBS 6936
KEGG pathway clus00604
Organism: Clavispora lusitaniae CBS 6936 (Eukaryotes > Fungi > Ascomycetes > Pichiomycetes)
The steps and any description are KEGG's general ones. This genome's genes are matched to them by orthology.
Class: Metabolism > Glycan biosynthesis and metabolism

Reactions
- GM2 => GM3. GM2 + H2O <=> GM3 + N-Acetyl-D-galactosamine (R06004, EC 3.2.1.52). Catalysed by hexosaminidase: A9F13_26g00088.

Other genes on the map
- A9F13_07g03212: putative MFS transporter, PAT family [K03372; EC 2.3.1.-]
